seleno-amino acid biosynthesis (plants) in Hypericibacter adhaerens
Subsystem of Hypericibacter-adhaerens (paromita98/RECONSTRUCTION-OF-GENOME-SCALE-METABOLIC-MODEL), a genome-scale metabolic model of Hypericibacter adhaerens. It holds 15 reactions and 16 genes.

reaction | equation | compartment | EC | gene rule | PMID
rxn00423_c0: acetyl-CoA:L-serine O-acetyltransferase | Acetyl-CoA + L-Serine -> CoA + O-Acetyl-L-serine | cytosol | 2.3.1.30 | NZ_CP042582_1_1641695_1642366 | -
rxn00649_c0: O3-acetyl-L-serine:hydrogen-sulfide 2-amino-2-carboxyethyltransferase | O-Acetyl-L-serine + H2S -> Acetate + L-Cysteine | cytosol | 2.5.1.47 | NZ_CP042582_1_5856663_5855740 | -
rxn02246_c0: O3-Acetyl-L-serine acetate-lyase (adding hydrogen sulfide) | O-Acetyl-L-serine + H2S2O3 <-> H+ + Acetate + S-sulfocysteine | cytosol | 2.5.1.47 | NZ_CP042582_1_5856663_5855740 | -
rxn09886_c0: cysteine synthase (Selenide) | O-Acetyl-L-serine + Selenide <-> H+ + Acetate + L-Selenocysteine | cytosol | 2.5.1.47 | NZ_CP042582_1_5856663_5855740 | -
rxn00566_c0: L-Cysteine hydrogen-sulfide-lyase (deaminating; pyruvate-forming) | H2O + L-Cysteine -> H+ + Pyruvate + NH3 + H2S | cytosol | 4.4.1.1, 4.2.1.15 | NZ_CP042582_1_2001682_2000567 or NZ_CP042582_1_2053020_2051755 or NZ_CP042582_1_2345507_2344350 or NZ_CP042582_1_3045948_3047219 or NZ_CP042582_1_3414638_3413553 or NZ_CP042582_1_4412804_4411545 or NZ_CP042582_1_4787414_4786149 or NZ_CP042582_1_4916382_4915231 | -
rxn01735_c0: L-Cystine L-Cysteine-lyase (deaminating) | H2O + L-Cystine <-> Pyruvate + NH3 + Thiocysteine | cytosol | 4.4.1.1, 4.2.1.15 | NZ_CP042582_1_2001682_2000567 or NZ_CP042582_1_2053020_2051755 or NZ_CP042582_1_2345507_2344350 or NZ_CP042582_1_3045948_3047219 or NZ_CP042582_1_3414638_3413553 or NZ_CP042582_1_4412804_4411545 or NZ_CP042582_1_4787414_4786149 or NZ_CP042582_1_4916382_4915231 | -
rxn02571_c0: O3-Acetyl-L-serine acetate-lyase (adding hydrogen sulfide) | O-Acetyl-L-serine + Selenide -> H+ + Acetate + Selenocysteine | cytosol | 2.5.1.47 | NZ_CP042582_1_5856663_5855740 | -
rxn05733_c0: O3-acetyl-L-serine:thiosulfate 2-amino-2-carboxyethyltransferase (reducing, L-cysteine-forming) | O-Acetyl-L-serine + H2S2O3 + trdrd -> H+ + Acetate + Sulfite + L-Cysteine + trdox | cytosol | 2.5.1.49 | NZ_CP042582_1_2001709_2000564 or NZ_CP042582_1_2053020_2051755 or NZ_CP042582_1_2345540_2344371 or NZ_CP042582_1_3045936_3047201 or NZ_CP042582_1_4412798_4411560 or NZ_CP042582_1_4787414_4786149 or NZ_CP042582_1_4916430_4915231 or NZ_CP042582_1_5856663_5855740 | -
rxn00950_c0: Cystathionine L-homocysteine-lyase (deaminating) | H2O + Cystathionine -> Pyruvate + NH3 + Homocysteine | cytosol | 4.4.1.13, 4.4.1.6, 4.4.1.8 | NZ_CP042582_1_2762627_2763820 | -
rxn03052_c0: 5-Methyltetrahydropteroyltri-L-glutamate:L-homocysteine S-methyltransferase | Homocysteine + 5-Methyltetrahydropteroyltri-L-glutamate -> L-Methionine + Tetrahydropteroyltri-L-glutamate | cytosol | 2.1.1.14 | - | -
rxn16206_c0: 5-methyltetrahydropteroyltri-L-glutamate:L-selenohomocysteine Se-methyltransferase | 5-Methyltetrahydropteroyltri-L-glutamate + Selenohomocysteine <-> Tetrahydropteroyltri-L-glutamate + Selenomethionine | cytosol | 2.1.1.14 | - | -
rxn03379_c0: Selenocystathionine L-homocysteine-lyase (deaminating) | H2O + Selenocystathionine -> Pyruvate + NH3 + Selenohomocysteine | cytosol | 4.4.1.13, 4.4.1.6, 4.4.1.8 | NZ_CP042582_1_2762627_2763820 | -
rxn06282_c0: S-Alkyl-L-cysteine alkylthiol-lyase (deaminating) | H2O + H+ + S-Alkyl-L-cysteine -> Pyruvate + NH3 + Alkyl thiol | cytosol | 4.4.1.13, 4.4.1.6, 4.4.1.8 | NZ_CP042582_1_2762627_2763820 | -
rxn06404_c0: RS-CH2-CH(NH3+)COO- thiol-lyase (deaminating) | H2O + H+ + S-Aryl-L-cysteine -> Pyruvate + NH3 + RSH | cytosol | 4.4.1.13, 4.4.1.6, 4.4.1.8 | NZ_CP042582_1_2762627_2763820 | -
rxn15166_c0: L-cystathionine L-homocysteine-lyase (deaminating; pyruvate-forming) | H2O + (2R)-2-azaniumyl-4-{[(2R)-2-azaniumyl-2-carboxylatoethyl]sulfanyl}butanoate -> Pyruvate + NH3 + Homocysteine | cytosol | 4.4.1.13, 4.4.1.6, 4.4.1.8 | NZ_CP042582_1_2762627_2763820 | -